Organism: Ferrimonas aestuarii. Proteins placed by automatic annotation (unreviewed entries).

Sub-pathway: ADP-L-glycero-beta-D-manno-heptose from D-glycero-beta-D-manno-heptose 7-phosphate
Step 1 of 4: D-glycero-beta-D-manno-heptose-7-phosphate kinase (EC 2.7.1.167); D-glycero-beta-D-manno-heptose 1-phosphate adenylyltransferase (EC 2.7.7.70). Genes: hldE (FCL42_08700, A0A4U1BPX1)
  D-glycero-beta-D-manno-heptose 7-phosphate + ATP = D-glycero-beta-D-manno-heptose 1,7-bisphosphate + ADP + H(+) [RHEA:27473]
  D-glycero-beta-D-manno-heptose 1-phosphate + ATP + H(+) = ADP-D-glycero-beta-D-manno-heptose + diphosphate [RHEA:27465]
Step 4 of 4: ADP-glyceromanno-heptose 6-epimerase (EC 5.1.3.20). Genes: rfaD (FCL42_08755, A0A4U1BS56)
  ADP-D-glycero-beta-D-manno-heptose = ADP-L-glycero-beta-D-manno-heptose [RHEA:17577]

Pathway: ADP-L-glycero-beta-D-manno-heptose biosynthesis (nucleotide-sugar biosynthesis) in Ferrimonas aestuarii.
